3',5'-cyclic AMP degradation in Callosobruchus maculatus

Class: Purine metabolism. Proteins placed by automatic annotation (unreviewed entries).

Other members. Genes: CALMAC_LOCUS10570 (A0A653CNY9)
